Primary bile acid biosynthesis in Bordetella flabilis
Subsystem of 463014.3 (emmamglass/ProbioticsAndWomensHealth), a genome-scale metabolic model of Bordetella flabilis. It holds 5 reactions and 9 genes.
The model file names no subsystems; reactions are grouped by the subsystem or pathway that their identifiers have in BiGG, VMH, KEGG or MetaCyc, so a group may be only a fragment of its pathway.
Gene identifiers with a prefix, such as doe:DENOEST_1058, appear to be sequence matches in KEGG and can belong to other species.

1. 3alpha,7alpha-dihydroxy-5beta-cholestanoyl-CoA 25-epimerase (rxn14274_c), EC 5.1.99.4
   (25R)-3alpha,7alpha-Dihydroxy-5beta-cholestanoyl-CoA <-> (25S)-3alpha,7alpha-Dihydroxy-5beta-cholestanoyl-CoA  (cytosol)
   Genes: doe:DENOEST_1058 or cwo:Cwoe_1595 or laj:A0128_04620 or afw:Anae109_1532 or acp:A2cp1_1622 or rmg:Rhom172_0675 or cari:FNU76_07025 or rmr:Rmar_2199

2. 3alpha,7alpha,12alpha-trihydroxy-5beta-cholestan-26-oyl-CoA25-epimerase (rxn14311_c), EC 5.1.99.4
   (25R)-3alpha,7alpha,12alpha-Trihydroxy-5beta-cholestan-26-oyl-CoA <-> (25S)-3alpha,7alpha,12alpha-Trihydroxy-5beta-cholestan-26-oyl-CoA  (cytosol)
   Genes: doe:DENOEST_1058 or cwo:Cwoe_1595 or laj:A0128_04620 or afw:Anae109_1532 or acp:A2cp1_1622 or rmg:Rhom172_0675 or cari:FNU76_07025 or rmr:Rmar_2199

3. 3Alpha,7Alpha,24-Trihydroxy-5Beta-Cholestanoyl-Coa Hydro-Lyase [3Alpha,7Alpha-Dihydroxy-5Beta-Cholest-24-Enoyl-Coa-Forming] (rxn03286_c), EC 4.2.1.107
   3alpha,7alpha-Dihydroxy-5beta-cholest-24-enoyl-CoA + H2O <-> 3alpha,7alpha,24-Trihydroxy-5beta-cholestanoyl-CoA  (cytosol)
   Genes: pcay:FRD00_09620

4. (24R,25R)-3alpha,7alpha,12alpha,24-tetrahydroxy-5beta-cholestanoyl-CoA hydro-lyase (rxn15496_c), EC 4.2.1.107
   (24R,25R)-3alpha,7alpha,12alpha,24-Tetrahydroxy-5beta-cholestan-26- oyl-CoA <-> 3alpha,7alpha,12alpha-Trihydroxy-5beta-cholest-24-enoyl-CoA + H2O  (cytosol)
   Genes: pcay:FRD00_09620

5. 3alpha,7alpha,12alpha,24-tetrahydroxy-5beta-cholestanoyl-CoA:NAD+ oxidoreductase (rxn15495_c), EC 1.1.1.35
   NAD + (24R,25R)-3alpha,7alpha,12alpha,24-Tetrahydroxy-5beta-cholestan-26- oyl-CoA <-> 3alpha,7alpha,12alpha-Trihydroxy-5beta-24-oxocholestanoyl-CoA + NADH + H+  (cytosol)
   Genes: pcay:FRD00_09620

Genes: doe:DENOEST_1058, cwo:Cwoe_1595, laj:A0128_04620, afw:Anae109_1532, acp:A2cp1_1622, rmg:Rhom172_0675, cari:FNU76_07025, rmr:Rmar_2199, pcay:FRD00_09620